CTP biosynthesis via salvage pathway in Haloferax massiliensis

Class: Pyrimidine metabolism. Proteins placed by automatic annotation (unreviewed entries).

Sub-pathway: CTP from cytidine
Step 1 of 3: uridine/cytidine kinase (EC 2.7.1.48). Genes: udk (BN996_01063, A0A0D6JPN5)
  uridine + ATP = UMP + ADP + H(+) [RHEA:16825]
  cytidine + ATP = CMP + ADP + H(+) [RHEA:24674]
